# Photosynthesis > photophosphorylation > photosystem II > assembly and maintenance > HHL1 protein

Organism: Chondrus crispus
Source: MapMan bin assignment (Mercator4 X4, Ensembl Plants 39)

Genes assigned to this bin (1):
- CHC_T00006717001 (hypothetical protein)

Identifier: 1.1.1.3.23
Parent bin: Photosynthesis > photophosphorylation > photosystem II > assembly and maintenance
